Pathway: Base excision repair - Parvimonas parva
KEGG pathway ppag03410
Organism: Parvimonas parva (Prokaryotes > Bacteria > other Bacillota > Parvimonas)
The steps and any description are KEGG's general ones. This genome's genes are matched to them by orthology.
Only part of this genome's gene assignments is listed here.
Class: Genetic Information Processing > Replication and repair

[Genes]
ligA (GAI15033_06270): DNA ligase (NAD+) [K01972; EC 6.5.1.2]
polA (GAI15033_09130): DNA polymerase I [K02335; EC 2.7.7.7]
GAI15033_05840: uracil-DNA glycosylase [K03648; EC 3.2.2.27]
recJ (GAI15033_07490): single-stranded-DNA-specific exonuclease [K07462; EC 3.1.-.-]
